diphthamide biosynthesis II (eukaryotes)

Organism: Olea europaea var. sylvestris
Source: Oeuropaea_sylvestrisCyc enzyme list, placed on PMN pathways by enzyme name (computationally predicted pathway/genome database)

Steps:
1. S-adenosyl-L-methionine + an L-histidine-[translation elongation factor 2] => a 2-[(3S)-3-amino-3-carboxypropyl]-L-histidine-[translation elongation factor 2] + S-methyl-5'-thioadenosine + H+ (EC 2.5.1.108; RXN-11371)
   enzyme: 2-(3-amino-3-carboxypropyl)histidine synthase, encoded by Oeu003708.1
2. 4 S-adenosyl-L-methionine + a 2-[(3S)-3-amino-3-carboxypropyl]-L-histidine-[translation elongation factor 2] => a diphthine methyl ester-[translation elongation factor 2] + 4 S-adenosyl-L-homocysteine + 3 H+ (EC 2.1.1.314; RXN-15775)
   enzyme: diphthine synthase, encoded by Oeu020876.1, Oeu039057.1, Oeu039054.1
3. a diphthine methyl ester-[translation elongation factor 2] + H2O => a diphthine-[translation elongation factor 2] + methanol + H+ (EC 3.1.1.97; RXN-15776)
   enzyme: methylated diphthine methylhydrolase, encoded by Oeu024700.1
4. a diphthine-[translation elongation factor 2] + ammonium + ATP => H+ + a diphthamide-[translation elongation factor 2] + AMP + diphosphate (EC 6.3.1.14; DIPHTINE--AMMONIA-LIGASE-RXN)
   no enzyme is linked to this step in the database

Genes (5): Oeu003708.1, Oeu020876.1, Oeu039057.1, Oeu039054.1, Oeu024700.1

Identifier: PWY-7546
Pathway class: Diphthamide Biosynthesis
Evidence in the reference record: computational
